Lysine biosynthesis - Paracoccus denitrificans
KEGG pathway pde00300
Organism: Paracoccus denitrificans (Prokaryotes > Bacteria > Alphaproteobacteria > Paracoccus)
Projected from a reference pathway through KEGG orthologs, so not all of it need apply to this organism.
Class: Metabolism > Amino acid metabolism

Lysine biosynthesis, succinyl-DAP pathway, aspartate => lysine (module M00016, complete in this genome)
(1) L-Aspartate => 4-Phospho-L-aspartate. ATP + L-Aspartate <=> ADP + 4-Phospho-L-aspartate (R00480, EC 2.7.2.4). Catalysed by aspartate kinase: Pden_0862.
(2) 4-Phospho-L-aspartate => L-Aspartate 4-semialdehyde. L-Aspartate 4-semialdehyde + Orthophosphate + NADP+ <=> 4-Phospho-L-aspartate + NADPH + H+ (R02291, EC 1.2.1.11). Catalysed by aspartate-semialdehyde dehydrogenase: Pden_2775.
(3) L-Aspartate 4-semialdehyde => (2S,4S)-4-Hydroxy-2,3,4,5-tetrahydrodipicolinate. L-Aspartate 4-semialdehyde + Pyruvate <=> (2S,4S)-4-Hydroxy-2,3,4,5-tetrahydrodipicolinate + H2O (R10147, EC 4.3.3.7). Catalysed by 4-hydroxy-tetrahydrodipicolinate synthase: Pden_0704, Pden_4876, Pden_4753, Pden_3424.
(4) (2S,4S)-4-Hydroxy-2,3,4,5-tetrahydrodipicolinate => 2,3,4,5-Tetrahydrodipicolinate. 2,3,4,5-Tetrahydrodipicolinate + NAD+ + H2O <=> (2S,4S)-4-Hydroxy-2,3,4,5-tetrahydrodipicolinate + NADH + H+ (R04198, EC 1.17.1.8). Catalysed by 4-hydroxy-tetrahydrodipicolinate reductase: Pden_2798. Alternatively: 2,3,4,5-Tetrahydrodipicolinate + NADP+ + H2O <=> (2S,4S)-4-Hydroxy-2,3,4,5-tetrahydrodipicolinate + NADPH + H+ (R04199, EC 1.17.1.8). Catalysed by 4-hydroxy-tetrahydrodipicolinate reductase: Pden_2798.
(5) 2,3,4,5-Tetrahydrodipicolinate => N-Succinyl-2-L-amino-6-oxoheptanedioate. Succinyl-CoA + 2,3,4,5-Tetrahydrodipicolinate + H2O <=> CoA + N-Succinyl-2-L-amino-6-oxoheptanedioate (R04365, EC 2.3.1.117). Catalysed by 2,3,4,5-tetrahydropyridine-2,6-dicarboxylate N-succinyltransferase: Pden_2514.
(6) N-Succinyl-2-L-amino-6-oxoheptanedioate <=> N-Succinyl-LL-2,6-diaminoheptanedioate. N-Succinyl-LL-2,6-diaminoheptanedioate + 2-Oxoglutarate <=> N-Succinyl-2-L-amino-6-oxoheptanedioate + L-Glutamate (R04475, EC 2.6.1.17). Catalysed by acetylornithine/N-succinyldiaminopimelate aminotransferase: Pden_2041.
(7) N-Succinyl-LL-2,6-diaminoheptanedioate => LL-2,6-Diaminoheptanedioate. N-Succinyl-LL-2,6-diaminoheptanedioate + H2O <=> Succinate + LL-2,6-Diaminoheptanedioate (R02734, EC 3.5.1.18). Catalysed by succinyl-diaminopimelate desuccinylase: Pden_2842, Pden_3894.
(8) LL-2,6-Diaminoheptanedioate <=> meso-2,6-Diaminoheptanedioate (R02735, EC 5.1.1.7). Catalysed by diaminopimelate epimerase: Pden_0395.
(9) meso-2,6-Diaminoheptanedioate => L-Lysine. meso-2,6-Diaminoheptanedioate <=> L-Lysine + CO2 (R00451, EC 4.1.1.20). Catalysed by diaminopimelate decarboxylase: Pden_2020, Pden_1290.

Further reactions
* 2-Oxoadipate <=> L-2-Aminoadipate. L-2-Aminoadipate + 2-Oxoglutarate <=> 2-Oxoadipate + L-Glutamate (R01939, EC 2.6.1.39). Catalysed by 2-aminoadipate transaminase: Pden_4380.
* N6-(L-1,3-Dicarboxypropyl)-L-lysine <=> L-Lysine. N6-(L-1,3-Dicarboxypropyl)-L-lysine + NAD+ + H2O <=> L-Lysine + 2-Oxoglutarate + NADH + H+ (R00715, EC 1.5.1.7). Catalysed by saccharopine dehydrogenase (NAD+, L-lysine forming): Pden_2709.
* meso-2,6-Diaminoheptanedioate => UDP-N-acetylmuramoyl-L-alanyl-gamma-D-glutamyl-meso-2,6-diaminopimelate. ATP + UDP-N-acetylmuramoyl-L-alanyl-D-glutamate + meso-2,6-Diaminoheptanedioate <=> ADP + Orthophosphate + UDP-N-acetylmuramoyl-L-alanyl-gamma-D-glutamyl-meso-2,6-diaminopimelate (R02788, EC 6.3.2.13). Catalysed by UDP-N-acetylmuramoyl-L-alanyl-D-glutamate--2,6-diaminopimelate ligase: Pden_0586.
* UDP-N-acetylmuramoyl-L-alanyl-gamma-D-glutamyl-meso-2,6-diaminopimelate => UDP-N-acetylmuramoyl-L-alanyl-D-glutamyl-6-carboxy-L-lysyl-D-alanyl-D-alanine. ATP + UDP-N-acetylmuramoyl-L-alanyl-gamma-D-glutamyl-meso-2,6-diaminopimelate + D-Alanyl-D-alanine <=> ADP + Orthophosphate + UDP-N-acetylmuramoyl-L-alanyl-D-glutamyl-6-carboxy-L-lysyl-D-alanyl-D-alanine (R04617, EC 6.3.2.10). Catalysed by UDP-N-acetylmuramoyl-tripeptide--D-alanyl-D-alanine ligase: Pden_0587.
* L-Homoserine <=> L-Aspartate 4-semialdehyde. L-Homoserine + NAD+ <=> L-Aspartate 4-semialdehyde + NADH + H+ (R01773, EC 1.1.1.3). Catalysed by homoserine dehydrogenase: Pden_3678.
* L-Homoserine <=> L-Aspartate 4-semialdehyde. L-Homoserine + NADP+ <=> L-Aspartate 4-semialdehyde + NADPH + H+ (R01775, EC 1.1.1.3). Catalysed by homoserine dehydrogenase: Pden_3678.

Modules complete in this genome
* Lysine biosynthesis, succinyl-DAP pathway, aspartate => lysine (M00016)
